L-arginine degradation via ADI pathway in Mycobacteroides chelonae

Class: Amino-acid degradation. Proteins placed by automatic annotation (unreviewed entries).

Sub-pathway: carbamoyl phosphate from L-arginine
Step 1 of 2: arginine deiminase (EC 3.5.3.6). Genes: arcA (BKG84_06335, A0A0E3TP90)
  L-arginine + H2O = L-citrulline + NH4(+) [RHEA:19597]
